N(7)-methylguanine-tRNA biosynthesis in Mesobaculum littorinae

Class: tRNA modification. Proteins placed by automatic annotation (unreviewed entries).

Member: tRNA (guanine(46)-N(7))-methyltransferase (EC 2.1.1.33). Genes: trmB (EKE94_14785, A0A438AFA3)
  guanosine(46) in tRNA + S-adenosyl-L-methionine = N(7)-methylguanosine(46) in tRNA + S-adenosyl-L-homocysteine [RHEA:42708]
